Tetrahydrofolate biosynthesis in Saccharomonospora piscinae

Class: Cofactor biosynthesis. Proteins placed by automatic annotation (unreviewed entries).

Sub-pathway: 2-amino-4-hydroxy-6-hydroxymethyl-7,8-dihydropteridine diphosphate from 7,8-dihydroneopterin triphosphate
Step 3 of 4: dihydroneopterin aldolase (EC 4.1.2.25). Genes: B1813_11935 (A0A1V9A7W6)
  7,8-dihydroneopterin = 6-hydroxymethyl-7,8-dihydropterin + glycolaldehyde [RHEA:10540]
Step 4 of 4: 2-amino-4-hydroxy-6-hydroxymethyldihydropteridine diphosphokinase (EC 2.7.6.3). Genes: B1813_11930 (A0A1V9A6T1)
  6-hydroxymethyl-7,8-dihydropterin + ATP = (7,8-dihydropterin-6-yl)methyl diphosphate + AMP + H(+) [RHEA:11412]

Not placed at a step:
Other members. Genes: B1813_20940 (A0A1V8ZX89)
